Cornified envelope formation - Malassezia japonica
KEGG pathway mjp04382
Organism: Malassezia japonica (Eukaryotes > Fungi > Basidiomycetes > Malasseziomycetes)
Projected from a reference pathway through KEGG orthologs, so not all of it need apply to this organism.
Only part of this genome's gene assignments is listed here.
Class: Organismal Systems > Development and regeneration

Genes:
- PPH1 (85226845): serine/threonine-protein phosphatase 2A catalytic subunit [K04382; EC 3.1.3.16]
- MJAP1_002373 (85226024): 3-dehydrosphinganine reductase [K04708; EC 1.1.1.102]
